Methane metabolism - Stutzerimonas chloritidismutans
KEGG pathway pchl00680
Organism: Stutzerimonas chloritidismutans (Prokaryotes > Bacteria > other Gammaproteobacteria > Stutzerimonas)
Derived from the reference map by orthology, which does not show that the pathway is active here.
Only part of this genome's gene assignments is listed here.
Class: Metabolism > Energy metabolism

## Serine biosynthesis, glycerate-3P => serine (module M00020, complete in this genome)
1) 3-Phospho-D-glycerate => 3-Phosphonooxypyruvate. 3-Phospho-D-glycerate + NAD+ <=> 3-Phosphonooxypyruvate + NADH + H+ (R01513, EC 1.1.1.95). Catalysed by D-3-phosphoglycerate dehydrogenase / 2-oxoglutarate reductase: serA (LLJ08_18620).
2) 3-Phosphonooxypyruvate => O-Phospho-L-serine. O-Phospho-L-serine + 2-Oxoglutarate <=> 3-Phosphonooxypyruvate + L-Glutamate (R04173, EC 2.6.1.52). Catalysed by phosphoserine aminotransferase: serC (LLJ08_09550), serC (LLJ08_10865).
3) O-Phospho-L-serine => L-Serine. O-Phospho-L-serine + H2O <=> L-Serine + Orthophosphate (R00582, EC 3.1.3.3). Catalysed by phosphoserine phosphatase: serB (LLJ08_02365); phosphoserine / homoserine phosphotransferase: thrH (LLJ08_11115).

## Formaldehyde assimilation, serine pathway (module M00346, partly present)
1) Glycine => L-Serine. 5,10-Methylenetetrahydrofolate + Glycine + H2O <=> Tetrahydrofolate + L-Serine (R00945, EC 2.1.2.1). Catalysed by glycine hydroxymethyltransferase: LLJ08_16485.
2) L-Serine => Hydroxypyruvate. Reaction R00588.
3) Hydroxypyruvate => D-Glycerate. D-Glycerate + NAD+ <=> Hydroxypyruvate + NADH + H+ (R01388, EC 1.1.1.29). Catalysed by glycerate dehydrogenase: LLJ08_15600.
4) D-Glycerate => 2-Phospho-D-glycerate. D-Glycerate + ATP <=> 2-Phospho-D-glycerate + ADP (R08572, EC 2.7.1.165). Catalysed by glycerate 2-kinase: LLJ08_05025.
5) 2-Phospho-D-glycerate <=> Phosphoenolpyruvate. 2-Phospho-D-glycerate <=> Phosphoenolpyruvate + H2O (R00658, EC 4.2.1.11). Catalysed by enolase 1/2/3: eno (LLJ08_13780).
6) Phosphoenolpyruvate => Oxaloacetate. Orthophosphate + Oxaloacetate <=> H2O + Phosphoenolpyruvate + CO2 (R00345, EC 4.1.1.31). Catalysed by phosphoenolpyruvate carboxylase: ppc (LLJ08_06945).
7) Oxaloacetate => (S)-Malate. Reaction R00342.
8) (S)-Malate => L-Malyl-CoA. Reaction R01256.
9) L-Malyl-CoA => Glyoxylate. Reaction R00473.
10) Glyoxylate => Glycine. Reaction R00588.

## Formaldehyde assimilation, xylulose monophosphate pathway (module M00344, partly present)
1) Formaldehyde => Glycerone. Reaction R01440.
2) Glycerone => Glycerone phosphate. Reaction R01011.
3) Glycerone phosphate <=> D-Fructose 1,6-bisphosphate. D-Fructose 1,6-bisphosphate <=> Glycerone phosphate + D-Glyceraldehyde 3-phosphate (R01068, EC 4.1.2.13). Catalysed by fructose-bisphosphate aldolase, class II: fba (LLJ08_01700).
4) D-Fructose 1,6-bisphosphate => D-Fructose 6-phosphate. D-Fructose 1,6-bisphosphate + H2O <=> D-Fructose 6-phosphate + Orthophosphate (R00762, EC 3.1.3.11). Catalysed by fructose-1,6-bisphosphatase I: LLJ08_19000.

## Further reactions
  Acetate <=> Acetyl phosphate. ATP + Acetate <=> ADP + Acetyl phosphate (R00315, EC 2.7.2.1). Catalysed by acetate kinase: LLJ08_15555.
  Acetyl phosphate <=> Acetyl-CoA. Acetyl-CoA + Orthophosphate <=> CoA + Acetyl phosphate (R00230, EC 2.3.1.8). Catalysed by phosphate acetyltransferase: pta (LLJ08_15560).
  Acetate <=> Acetyl-CoA. ATP + Acetate + CoA <=> AMP + Diphosphate + Acetyl-CoA (R00235, EC 6.2.1.1). Catalysed by acetyl-CoA synthetase: acs (LLJ08_12740).
  L-Serine => 5,10-Methylenetetrahydromethanopterin. L-Serine + 5,6,7,8-Tetrahydromethanopterin <=> 5,10-Methylenetetrahydromethanopterin + Glycine + H2O (R09099, EC 2.1.2.1). Catalysed by glycine hydroxymethyltransferase: LLJ08_16485.
  2-Phospho-D-glycerate <=> 3-Phospho-D-glycerate (R01518, EC 5.4.2.12). Catalysed by 2,3-bisphosphoglycerate-independent phosphoglycerate mutase: gpmI (LLJ08_00830).
  Formate => CO2. Formate + NAD+ <=> H+ + CO2 + NADH (R00519, EC 1.17.1.9). Catalysed by formate dehydrogenase major subunit: fdnG (LLJ08_19605); formate dehydrogenase iron-sulfur subunit: fdxH (LLJ08_19610); formate dehydrogenase subunit gamma: LLJ08_19615.
  Pyruvate => Phosphoenolpyruvate. ATP + Pyruvate + H2O <=> AMP + Phosphoenolpyruvate + Orthophosphate (R00199, EC 2.7.9.2). Catalysed by pyruvate, water dikinase: ppsA (LLJ08_11060).
  S-(Hydroxymethyl)glutathione => S-Formylglutathione. S-(Hydroxymethyl)glutathione + NAD+ <=> S-Formylglutathione + NADH + H+ (R06983, EC 1.1.1.284). Catalysed by S-(hydroxymethyl)glutathione dehydrogenase / alcohol dehydrogenase: LLJ08_13750.
  S-Formylglutathione => Formate. S-Formylglutathione + H2O <=> Formate + Glutathione (R00527, EC 3.1.2.12). Catalysed by S-formylglutathione hydrolase: fghA (LLJ08_13745).

## Modules complete in this genome
  Serine biosynthesis, glycerate-3P => serine (M00020)
